5-phospho-alpha-D-ribose 1-diphosphate biosynthesis in Spinactinospora alkalitolerans

Class: Metabolic intermediate biosynthesis. Proteins placed by automatic annotation (unreviewed entries).

Sub-pathway: 5-phospho-alpha-D-ribose 1-diphosphate from D-ribose 5-phosphate (route I)
Step 1 of 1: ribose-phosphate diphosphokinase (EC 2.7.6.1). Genes: prs (HDA32_000658, A0A852TNL0)
  D-ribose 5-phosphate + ATP = 5-phospho-alpha-D-ribose 1-diphosphate + AMP + H(+) [RHEA:15609]
